Path2Models BMID000000142359: Terpenoid backbone biosynthesis
Organism: Fervidicoccus fontis (strain DSM 19380 / VKM B-2539 / Kam940)
10 reactions and 8 genes.
The model assigns no subsystems; reactions are grouped by the KEGG pathway of their KEGG reaction, so a group may be only a fragment of its pathway. Arrows are two-way because the pipeline did not curate directions.

1. acetyl-CoA:acetoacetyl-CoA C-acetyltransferase (thioester-hydrolysing, carboxymethyl-forming) (MNXR2982_i), EC 2.3.3.10, 4.1.3.5
   H(+) + CoA + (3S)-3-hydroxy-3-methylglutaryl-CoA(5-) ⇌ acetoacetyl-CoA(4-) + H2O + acetyl-CoA(4-)  (intracellular)
   Genes: FFONT_RS01565

2. Acetyl-CoA:acetyl-CoA C-acetyltransferase (MNXR341_i), EC 2.3.1.16, 2.3.1.9
   CoA + acetoacetyl-CoA(4-) ⇌ 2 acetyl-CoA(4-)  (intracellular)
   Genes: FFONT_RS01570 or FFONT_RS02985

3. ATP:(R)-mevalonate 5-phosphotransferase (MNXR3507_i), EC 2.7.1.36
   H(+) + (R)-5-phosphonatomevalonate(3-) + ADP ⇌ ATP + (R)-mevalonate  (intracellular)
   Genes: mvk

4. (R)-Mevalonate:NAD+ oxidoreductase (CoA-acetylating) (MNXR14942_i), EC 1.1.1.88
   2 H(+) + 2 NADH(2-) + (3S)-3-hydroxy-3-methylglutaryl-CoA(5-) ⇌ CoA + (R)-mevalonate + 2 NAD(+)  (intracellular)
   Genes: FFONT_RS00910

5. (R)-Mevalonate:NADP+ oxidoreductase (CoA acylating) (MNXR2981_i), EC 1.1.1.34
   2 H(+) + (3S)-3-hydroxy-3-methylglutaryl-CoA(5-) + 2 NADPH ⇌ CoA + (R)-mevalonate + 2 NADP(+)  (intracellular)
   Genes: FFONT_RS00910

6. Isopentenyl-diphosphate delta3-delta2-isomerase (MNXR55657_i), EC 5.3.3.2
   Dimethylallyl diphosphate ⇌ Isopentenyl diphosphate  (intracellular)
   Genes: fni

7. GPPSYN-RXN (MNXR55238_i), EC 2.5.1.1, 2.5.1.10, 2.5.1.29
   Dimethylallyl diphosphate + Isopentenyl diphosphate ⇌ Geranyl diphosphate + diphosphate(3-)  (intracellular)
   Genes: FFONT_RS02225

8. Geranyl-diphosphate:isopentenyl-diphosphate geranyltrans-transferase (MNXR55607_i), EC 2.5.1.1, 2.5.1.10, 2.5.1.29
   Geranyl diphosphate + Isopentenyl diphosphate ⇌ diphosphate(3-) + Farnesyl diphosphate  (intracellular)
   Genes: FFONT_RS02225

9. trans,trans-Farnesyl-diphosphate:isopentenyl-diphosphate farnesyltranstransferase (MNXR55435_i), EC 2.5.1.29
   Farnesyl diphosphate + Isopentenyl diphosphate ⇌ diphosphate(3-) + Geranylgeranyl diphosphate  (intracellular)
   Genes: FFONT_RS02225

10. geranylgeranyl-diphosphate:isopentenyl-diphosphate cistransferase (adding 7 isopentenyl units) (MNXR57412_i), EC 2.5.1.89
   H(+) + Geranylgeranyl diphosphate + 7 Isopentenyl diphosphate ⇌ 7 diphosphate(3-) + tritrans,heptacis-undecaprenyl diphosphate  (intracellular)
   Genes: uppS